Organism: Paenibacillus bovis. Proteins placed by automatic annotation (unreviewed entries).

Other members. Genes: lspA (AR543_17815, A0A172ZKL2)

Pathway: lipoprotein biosynthesis (signal peptide cleavage) (protein modification) in Paenibacillus bovis.
